Pathway: Phenylalanine metabolism - Paralichthys olivaceus (Japanese flounder)
KEGG pathway pov00360
Organism: Paralichthys olivaceus (Japanese flounder) (Eukaryotes > Animals > Fishes > other Teleostei)
Genes are placed on KEGG's reference pathway by orthology. The organism may not use every step.
Class: Metabolism > Amino acid metabolism

[Reactions]
- Phenylpyruvate <=> L-Phenylalanine. L-Phenylalanine + 2-Oxoglutarate <=> Phenylpyruvate + L-Glutamate (R00694, EC 2.6.1.1, 2.6.1.5). Catalysed by tyrosine aminotransferase: tat (109644307); aspartate aminotransferase, cytoplasmic: 109640190, got1l1 (109633639), got1 (109643230); aspartate aminotransferase, mitochondrial: got2b (109636879).
- Phenylpyruvate => 2-Hydroxyphenylacetate. Phenylpyruvate + Oxygen <=> 2-Hydroxyphenylacetate + CO2 (R01372, EC 1.13.11.27). Catalysed by 4-hydroxyphenylpyruvate dioxygenase: hpda (109628734), hpdb (109641094).
- Phenylacetaldehyde <=> Phenylacetic acid. Phenylacetaldehyde + NAD+ + H2O <=> Phenylacetic acid + NADH + H+ (R02536, EC 1.2.1.5). Catalysed by aldehyde dehydrogenase (NAD(P)+): aldh3b4 (109638218), aldh3b1 (109642851), 109641949.
- Phenylacetaldehyde <=> Phenylacetic acid. Phenylacetaldehyde + NADP+ + H2O <=> Phenylacetic acid + NADPH + H+ (R02537, EC 1.2.1.5). Catalysed by aldehyde dehydrogenase (NAD(P)+): aldh3b4, aldh3b1, 109641949.
- Phenylpyruvate <=> 2-Hydroxy-3-phenylpropenoate (R01378, EC 5.3.2.1). Catalysed by phenylpyruvate tautomerase: mif (109642286).
- L-Phenylalanine => Phenylpyruvate. L-Phenylalanine + H2O + Oxygen <=> Phenylpyruvate + Ammonia + Hydrogen peroxide (R00689, EC 1.4.3.2). Catalysed by L-amino-acid oxidase: il4i1 (109639351), 109644254.
- L-Phenylalanine => Phenethylamine. L-Phenylalanine <=> Phenethylamine + CO2 (R00699, EC 4.1.1.28). Catalysed by aromatic-L-amino-acid/L-tryptophan decarboxylase: ddc (109632088).
- Phenethylamine <=> Phenylacetaldehyde. Phenethylamine + Oxygen + H2O <=> Phenylacetaldehyde + Ammonia + Hydrogen peroxide (R02613, EC 1.4.3.21, 1.4.3.4). Catalysed by monoamine oxidase: 109639840, maoa (109644707); primary-amine oxidase: aoc2 (109643509).
- L-Phenylalanine => L-Tyrosine. Tetrahydrobiopterin + L-Phenylalanine + Oxygen <=> Dihydrobiopterin + L-Tyrosine + H2O (R01795, EC 1.14.16.1). Catalysed by phenylalanine-4-hydroxylase: pah (109640772).

[Compounds on the reference map, across all species]
Pyruvate; Acetyl-CoA; Succinate; L-Phenylalanine; L-Tyrosine; Acetaldehyde; Succinyl-CoA; Fumarate; Phenylpyruvate; trans-Cinnamate; Benzoyl-CoA; Phenylacetyl-CoA; 2-Hydroxy-2,4-pentadienoate; Phenylacetaldehyde; 4-Hydroxyphenylacetate; 3-(2-Hydroxyphenyl)propanoate; trans-2-Hydroxycinnamate; alpha-Oxo-benzeneacetic acid; 3-Oxoadipyl-CoA; D-Phenylalanine; 2-Phenylacetamide; 2-Hydroxy-3-phenylpropenoate; N-Acetyl-L-phenylalanine; 4-Hydroxy-2-oxopentanoate; 3-(2,3-Dihydroxyphenyl)propanoate; Phenylacetylglutamine; 2-Hydroxy-6-oxonona-2,4-diene-1,9-dioate; Phenethylamine; 3-Hydroxyphenylacetate; Phenylacetylglycine; Phenyllactate; Phenylpropanoate; 2-Hydroxyphenylacetate; Phenylethyl alcohol; 2,6-Dihydroxyphenylacetate; Phenylacetic acid; 3-(3-Hydroxyphenyl)propanoic acid; cis-3-(Carboxy-ethyl)-3,5-cyclo-hexadiene-1,2-diol; trans-3-Hydroxycinnamate; cis-3-(3-Carboxyethenyl)-3,5-cyclohexadiene-1,2-diol; trans-2,3-Dihydroxycinnamate; 2-Hydroxy-6-ketononatrienedioate; 5-Carboxy-2-pentenoyl-CoA; (3S)-3-Hydroxyadipyl-CoA; Phenylglyoxylyl-CoA; 3-Oxo-5,6-dehydrosuberyl-CoA; 3-Oxo-5,6-dehydrosuberyl-CoA semialdehyde; 2-Oxepin-2(3H)-ylideneacetyl-CoA; 2-(1,2-Epoxy-1,2-dihydrophenyl)acetyl-CoA

[Related pathways]
- Glycolysis / Gluconeogenesis; Citrate cycle (TCA cycle); Tyrosine metabolism; Phenylalanine, tyrosine and tryptophan biosynthesis
